# Valine, leucine and isoleucine biosynthesis - Cupriavidus pauculus
KEGG pathway cpau00290
Organism: Cupriavidus pauculus (Prokaryotes > Bacteria > Betaproteobacteria > Cupriavidus)
The steps and any description are KEGG's general ones. This genome's genes are matched to them by orthology.
Class: Metabolism > Amino acid metabolism

## Valine/isoleucine biosynthesis, pyruvate => valine / 2-oxobutanoate => isoleucine (module M00019, complete in this genome)
(1) Pyruvate => (S)-2-Acetolactate. (S)-2-Acetolactate + CO2 <=> 2 Pyruvate (R00226, EC 2.2.1.6). Catalysed by acetolactate synthase I/II/III large subunit: EHF44_13550, EHF44_17825, EHF44_20355, ilvB (EHF44_26250), EHF44_27470; acetolactate synthase I/III small subunit: ilvN (EHF44_17820).
(2) (S)-2-Acetolactate <=> 3-Hydroxy-3-methyl-2-oxobutanoic acid (R05071, EC 1.1.1.86). Catalysed by ketol-acid reductoisomerase: ilvC (EHF44_17815).
(3) 3-Hydroxy-3-methyl-2-oxobutanoic acid <=> (R)-2,3-Dihydroxy-3-methylbutanoate. (R)-2,3-Dihydroxy-3-methylbutanoate + NADP+ <=> 3-Hydroxy-3-methyl-2-oxobutanoic acid + NADPH + H+ (R04440, EC 1.1.1.86). Catalysed by ketol-acid reductoisomerase: ilvC.
Alternative to steps 2-3: (S)-2-Acetolactate => (R)-2,3-Dihydroxy-3-methylbutanoate. (R)-2,3-Dihydroxy-3-methylbutanoate + NADP+ <=> (S)-2-Acetolactate + NADPH + H+ (R04439, EC 1.1.1.86). Catalysed by ketol-acid reductoisomerase: ilvC.
(4) (R)-2,3-Dihydroxy-3-methylbutanoate => 3-Methyl-2-oxobutanoic acid. (R)-2,3-Dihydroxy-3-methylbutanoate <=> 3-Methyl-2-oxobutanoic acid + H2O (R04441, EC 4.2.1.9). Catalysed by dihydroxy-acid dehydratase: ilvD (EHF44_08900), EHF44_24130.
(5) 3-Methyl-2-oxobutanoic acid => L-Valine. L-Valine + 2-Oxoglutarate <=> 3-Methyl-2-oxobutanoic acid + L-Glutamate (R01214, EC 2.6.1.42). Catalysed by branched-chain amino acid aminotransferase: EHF44_02960.
(6) New starting compound: 2-Oxobutanoate => (S)-2-Aceto-2-hydroxybutanoate. Pyruvate + 2-Oxobutanoate <=> (S)-2-Aceto-2-hydroxybutanoate + CO2 (R08648, EC 2.2.1.6). Catalysed by acetolactate synthase I/II/III large subunit: EHF44_13550, EHF44_17825, EHF44_20355, ilvB, EHF44_27470; acetolactate synthase I/III small subunit: ilvN.
(7) (S)-2-Aceto-2-hydroxybutanoate <=> (R)-3-Hydroxy-3-methyl-2-oxopentanoate (R05069, EC 1.1.1.86). Catalysed by ketol-acid reductoisomerase: ilvC.
(8) (R)-3-Hydroxy-3-methyl-2-oxopentanoate <=> (R)-2,3-Dihydroxy-3-methylpentanoate. (R)-2,3-Dihydroxy-3-methylpentanoate + NADP+ <=> (R)-3-Hydroxy-3-methyl-2-oxopentanoate + NADPH + H+ (R05068, EC 1.1.1.86). Catalysed by ketol-acid reductoisomerase: ilvC.
(9) (R)-2,3-Dihydroxy-3-methylpentanoate => (S)-3-Methyl-2-oxopentanoic acid. (R)-2,3-Dihydroxy-3-methylpentanoate <=> (S)-3-Methyl-2-oxopentanoic acid + H2O (R05070, EC 4.2.1.9). Catalysed by dihydroxy-acid dehydratase: ilvD, EHF44_24130.
(10) (S)-3-Methyl-2-oxopentanoic acid => L-Isoleucine. L-Isoleucine + 2-Oxoglutarate <=> (S)-3-Methyl-2-oxopentanoic acid + L-Glutamate (R02199, EC 2.6.1.42). Catalysed by branched-chain amino acid aminotransferase: EHF44_02960.

## Leucine biosynthesis, 2-oxoisovalerate => 2-oxoisocaproate (module M00432, complete in this genome)
(1) 3-Methyl-2-oxobutanoic acid + Acetyl-CoA => alpha-Isopropylmalate. alpha-Isopropylmalate + CoA <=> Acetyl-CoA + 3-Methyl-2-oxobutanoic acid + H2O (R01213, EC 2.3.3.13). Catalysed by 2-isopropylmalate synthase: EHF44_17795, leuA (EHF44_22120).
(2) alpha-Isopropylmalate <=> (2R,3S)-3-Isopropylmalate. alpha-Isopropylmalate <=> 2-Isopropylmaleate + H2O (R03968, EC 4.2.1.33). Catalysed by 3-isopropylmalate/(R)-2-methylmalate dehydratase large subunit: leuC (EHF44_10990), leuC (EHF44_20835), EHF44_22015, EHF44_24140, leuC (EHF44_27335); 3-isopropylmalate/(R)-2-methylmalate dehydratase small subunit: leuD (EHF44_11000), leuD (EHF44_20830), EHF44_22010, EHF44_24145, leuD (EHF44_27340). Then: (2R,3S)-3-Isopropylmalate <=> 2-Isopropylmaleate + H2O (R04001, EC 4.2.1.33). Catalysed by 3-isopropylmalate/(R)-2-methylmalate dehydratase large subunit: leuC, EHF44_22015, EHF44_24140; 3-isopropylmalate/(R)-2-methylmalate dehydratase small subunit: leuD, EHF44_22010, EHF44_24145.
(3) (2R,3S)-3-Isopropylmalate => 4-Methyl-2-oxopentanoate. (2R,3S)-3-Isopropylmalate + NAD+ <=> (2S)-2-Isopropyl-3-oxosuccinate + NADH + H+ (R04426, EC 1.1.1.85). Catalysed by 3-isopropylmalate dehydrogenase: leuB (EHF44_11005). Then: 4-Methyl-2-oxopentanoate + CO2 <=> (2S)-2-Isopropyl-3-oxosuccinate (R01652). Non-enzymatic.

## Isoleucine biosynthesis, pyruvate => 2-oxobutanoate (module M00535, partly present)
(1) Pyruvate => (R)-2-Methylmalate. Reaction R07399. No gene is listed for this step.
(2) (R)-2-Methylmalate => 2-Methylmaleate. (R)-2-Methylmalate <=> 2-Methylmaleate + H2O (R03896, EC 4.2.1.35). Catalysed by 3-isopropylmalate/(R)-2-methylmalate dehydratase large subunit: leuC, EHF44_22015, EHF44_24140; 3-isopropylmalate/(R)-2-methylmalate dehydratase small subunit: leuD, EHF44_22010, EHF44_24145.
(3) 2-Methylmaleate => D-erythro-3-Methylmalate. 2-Methylmaleate + H2O <=> D-erythro-3-Methylmalate (R03898, EC 4.2.1.35). Catalysed by 3-isopropylmalate/(R)-2-methylmalate dehydratase large subunit: leuC, EHF44_22015, EHF44_24140; 3-isopropylmalate/(R)-2-methylmalate dehydratase small subunit: leuD, EHF44_22010, EHF44_24145.
(4) D-erythro-3-Methylmalate => 2-Oxobutanoate. 2-Oxobutanoate + CO2 + NADH + H+ <=> D-erythro-3-Methylmalate + NAD+ (R00994, EC 1.1.1.85). Catalysed by 3-isopropylmalate dehydrogenase: leuB.

## Further reactions
L-Threonine => 2-Oxobutanoate. L-Threonine <=> 2-Oxobutanoate + Ammonia (R00996, EC 4.3.1.19). Catalysed by threonine dehydratase: ilvA (EHF44_03620), EHF44_27645.
3-Methyl-2-oxobutanoic acid <=> L-Valine. L-Valine + Pyruvate <=> 3-Methyl-2-oxobutanoic acid + L-Alanine (R01215, EC 2.6.1.66). Catalysed by alanine-synthesizing transaminase: EHF44_12765.
L-Leucine <=> 4-Methyl-2-oxopentanoate. L-Leucine + 2-Oxoglutarate <=> 4-Methyl-2-oxopentanoate + L-Glutamate (R01090, EC 2.6.1.42). Catalysed by branched-chain amino acid aminotransferase: EHF44_02960.

## Compounds on the reference map, across all species
Pyruvate; Acetyl-CoA; 2-Oxobutanoate; L-Leucine; 3-Methyl-2-oxobutanoic acid; L-Valine; L-Threonine; 4-Methyl-2-oxopentanoate; L-Isoleucine; (S)-3-Methyl-2-oxopentanoic acid; 2-Methylmaleate; alpha-Isopropylmalate; (R)-2-Methylmalate; 2-Isopropylmaleate; 3-Hydroxy-3-methyl-2-oxobutanoic acid; (2S)-2-Isopropyl-3-oxosuccinate; (R)-2,3-Dihydroxy-3-methylbutanoate; (2R,3S)-3-Isopropylmalate; (S)-2-Aceto-2-hydroxybutanoate; (R)-2,3-Dihydroxy-3-methylpentanoate; (S)-2-Acetolactate; D-erythro-3-Methylmalate; (R)-3-Hydroxy-3-methyl-2-oxopentanoate

## Modules complete in this genome
Valine/isoleucine biosynthesis, pyruvate => valine / 2-oxobutanoate => isoleucine (M00019)
Isoleucine biosynthesis, threonine => 2-oxobutanoate => isoleucine (M00570)
Leucine biosynthesis, 2-oxoisovalerate => 2-oxoisocaproate (M00432)

## Related pathways
Glycine, serine and threonine metabolism; Valine, leucine and isoleucine degradation; Pyruvate metabolism
